A KEGG organism pathway
Organism: Agrilus planipennis (emerald ash borer) (Eukaryotes > Animals > Insects > Coleoptera)
The steps and any description are KEGG's general ones. This genome's genes are matched to them by orthology.

Reaction sequence 1 (genes listed for only part of it):
1. L-Methionine => S-Adenosyl-L-methionine. Orthophosphate + Diphosphate + S-Adenosyl-L-methionine <=> ATP + L-Methionine + H2O (R00177, EC 2.5.1.6). Catalysed by S-adenosylmethionine synthetase: 108738569.
2. S-Adenosyl-L-methionine => S-Adenosylmethioninamine. S-Adenosyl-L-methionine + H+ <=> S-Adenosylmethioninamine + CO2 (R00178, EC 4.1.1.50). Catalysed by S-adenosylmethionine decarboxylase: 108744102.
3. S-Adenosylmethioninamine => 5'-Methylthioadenosine. S-Adenosylmethioninamine + Putrescine <=> 5'-Methylthioadenosine + Spermidine (R01920, EC 2.5.1.16). Catalysed by spermidine synthase: 108745095.
4. 5'-Methylthioadenosine => 5-Methylthio-D-ribose. Reaction R01401. No gene is listed for this step.
5. 5-Methylthio-D-ribose => S-Methyl-5-thio-D-ribose 1-phosphate. Reaction R04143. No gene is listed for this step.
Alternative to steps 4-5: 5'-Methylthioadenosine => S-Methyl-5-thio-D-ribose 1-phosphate. 5'-Methylthioadenosine + Orthophosphate <=> Adenine + S-Methyl-5-thio-D-ribose 1-phosphate (R01402, EC 2.4.2.28). Catalysed by 5'-methylthioadenosine phosphorylase: 108743255.
6. S-Methyl-5-thio-D-ribose 1-phosphate <=> S-Methyl-5-thio-D-ribulose 1-phosphate (R04420, EC 5.3.1.23). Catalysed by methylthioribose-1-phosphate isomerase: 108740261.
7. S-Methyl-5-thio-D-ribulose 1-phosphate => 2,3-Diketo-5-methylthiopentyl-1-phosphate. S-Methyl-5-thio-D-ribulose 1-phosphate <=> 2,3-Diketo-5-methylthiopentyl-1-phosphate + H2O (R07392, EC 4.2.1.109). Catalysed by methylthioribulose-1-phosphate dehydratase: 108737484.
8. 2,3-Diketo-5-methylthiopentyl-1-phosphate => 2-Hydroxy-3-keto-5-methylthiopentenyl-1-phosphate. Reaction R07393. No gene is listed for this step.
9. 2-Hydroxy-3-keto-5-methylthiopentenyl-1-phosphate => 1,2-Dihydroxy-5-(methylthio)pent-1-en-3-one. Reaction R07394. No gene is listed for this step.
Alternative to steps 8-9: 2,3-Diketo-5-methylthiopentyl-1-phosphate => 1,2-Dihydroxy-5-(methylthio)pent-1-en-3-one. 2,3-Diketo-5-methylthiopentyl-1-phosphate + H2O <=> 1,2-Dihydroxy-5-(methylthio)pent-1-en-3-one + Orthophosphate (R07395, EC 3.1.3.77). Catalysed by enolase-phosphatase E1: Enoph (108741894).
10. 1,2-Dihydroxy-5-(methylthio)pent-1-en-3-one => 4-Methylthio-2-oxobutanoic acid. 1,2-Dihydroxy-5-(methylthio)pent-1-en-3-one + Oxygen <=> 4-Methylthio-2-oxobutanoic acid + Formate (R07364, EC 1.13.11.54). Catalysed by 1,2-dihydroxy-3-keto-5-methylthiopentene dioxygenase: Adi1 (108743644).
11. 4-Methylthio-2-oxobutanoic acid => L-Methionine. 4-Methylthio-2-oxobutanoic acid + L-Glutamate <=> L-Methionine + 2-Oxoglutarate (R07396, EC 2.6.1.5). Catalysed by tyrosine aminotransferase: 108740826.

Reaction sequence 2:
1. L-Methionine => S-Adenosyl-L-methionine. Reaction R00177 (108738569), as in step 1 of reaction sequence 1.
2. S-Adenosyl-L-methionine => S-Adenosyl-L-homocysteine. S-Adenosyl-L-methionine + DNA cytosine <=> S-Adenosyl-L-homocysteine + 5-Methylcytosine in DNA (R04858, EC 2.1.1.37). Catalysed by DNA (cytosine-5)-methyltransferase 1: 108735825; DNA (cytosine-5)-methyltransferase 3: 108733363.
3. S-Adenosyl-L-homocysteine => L-Homocysteine. S-Adenosyl-L-homocysteine + H2O <=> Adenosine + L-Homocysteine (R00192, EC 3.13.2.1). Catalysed by adenosylhomocysteinase: 108738249, 108739829.
4. L-Serine + L-Homocysteine => L-Cystathionine. L-Serine + L-Homocysteine <=> L-Cystathionine + H2O (R01290, EC 4.2.1.22). Catalysed by cystathionine beta-synthase: 108742572.

Further reactions:
L-Cystathionine => L-Homocysteine. L-Cystathionine + H2O <=> L-Homocysteine + Ammonia + Pyruvate (R01286, EC 4.4.1.13). Catalysed by kynurenine---oxoglutarate transaminase / cysteine-S-conjugate beta-lyase / glutamine---phenylpyruvate transaminase: 108739222, 112904493.
L-Cystathionine <=> L-Cysteine. L-Cystathionine + H2O <=> L-Cysteine + Ammonia + 2-Oxobutanoate (R01001, EC 4.4.1.1). Catalysed by cystathionine gamma-lyase: 108738603, 112906288, 108741735, 108742392, 108734932, 108734934.
S-Adenosylmethioninamine => 5'-Methylthioadenosine. S-Adenosylmethioninamine + Spermidine <=> 5'-Methylthioadenosine + Spermine (R02869, EC 2.5.1.22). Catalysed by spermine synthase: 108734563.
1,2-Dihydroxy-5-(methylthio)pent-1-en-3-one => 3-(Methylthio)propanoate. 1,2-Dihydroxy-5-(methylthio)pent-1-en-3-one + Oxygen <=> 3-(Methylthio)propanoate + Formate + CO (R07363, EC 1.13.11.53). Catalysed by 1,2-dihydroxy-3-keto-5-methylthiopentene dioxygenase: Adi1.
L-Homocysteine => L-Methionine. S-Methyl-L-methionine + L-Homocysteine <=> 2 L-Methionine (R11063, EC 2.1.1.10). Catalysed by homocysteine S-methyltransferase: 112906227, 108743880.
2-Oxobutanoate <=> (S)-2-Aminobutanoate. (S)-2-Aminobutanoate + 2-Oxoglutarate <=> 2-Oxobutanoate + L-Glutamate (R10991, EC 2.6.1.42). Catalysed by branched-chain amino acid aminotransferase: Bcat (108735162).
(S)-2-Aminobutanoate => gamma-L-Glutamyl-L-2-aminobutyrate. ATP + L-Glutamate + (S)-2-Aminobutanoate <=> ADP + Orthophosphate + gamma-L-Glutamyl-L-2-aminobutyrate (R10993, EC 6.3.2.2). Catalysed by glutamate---cysteine ligase catalytic subunit: 108741855, 108733032; glutamate---cysteine ligase regulatory subunit: Gclm (108737047).
gamma-L-Glutamyl-L-2-aminobutyrate => Ophthalmate. ATP + gamma-L-Glutamyl-L-2-aminobutyrate + Glycine <=> ADP + Orthophosphate + Ophthalmate (R10994, EC 6.3.2.3). Catalysed by glutathione synthase: 108739162, 112905505.
2-Oxobutanoate <=> (S)-2-Aminobutanoate. L-Alanine + 2-Oxobutanoate <=> Pyruvate + (S)-2-Aminobutanoate (R10992, EC 2.6.1.44). Catalysed by alanine-glyoxylate transaminase / (R)-3-amino-2-methylpropionate-pyruvate transaminase: 108744729, 108744670.
L-Cysteine <=> Pyruvate. L-Cysteine + H2O <=> Hydrogen sulfide + Pyruvate + Ammonia (R00782, EC 4.4.1.1, 4.4.1.13). Catalysed by kynurenine---oxoglutarate transaminase / cysteine-S-conjugate beta-lyase / glutamine---phenylpyruvate transaminase: 108739222, 112904493; cystathionine gamma-lyase: 108738603, 112906288, 108741735, 108742392, 108734932, 108734934.
L-Cysteine => 3-Sulfino-L-alanine. L-Cysteine + Oxygen <=> 3-Sulfino-L-alanine (R00893, EC 1.13.11.20). Catalysed by cysteine dioxygenase: 108735111.
3-Sulfino-L-alanine => 3-Sulfinylpyruvate. 3-Sulfino-L-alanine + 2-Oxoglutarate <=> 3-Sulfinylpyruvate + L-Glutamate (R02619, EC 2.6.1.1). Catalysed by aspartate aminotransferase, cytoplasmic: 108735591, 108741316; aspartate aminotransferase, mitochondrial: Got2 (108739821).
Mercaptopyruvate => 3-Mercaptolactate. 3-Mercaptolactate + NAD+ <=> Mercaptopyruvate + NADH + H+ (R03104, EC 1.1.1.27). Catalysed by L-lactate dehydrogenase: 108744231, 108744232, 108744233, 108744234.
L-Cysteine <=> Mercaptopyruvate. L-Cysteine + 2-Oxoglutarate <=> Mercaptopyruvate + Glutamate (R00896, EC 2.6.1.1). Catalysed by aspartate aminotransferase, cytoplasmic: 108735591, 108741316; aspartate aminotransferase, mitochondrial: Got2.
L-Cysteate <=> 3-Sulfopyruvate. L-Cysteate + 2-Oxoglutarate <=> 3-Sulfopyruvate + L-Glutamate (R02433, EC 2.6.1.1). Catalysed by aspartate aminotransferase, cytoplasmic: 108735591, 108741316; aspartate aminotransferase, mitochondrial: Got2.
L-Cystine => Thiocysteine. L-Cystine + H2O <=> Pyruvate + Ammonia + Thiocysteine (R02408, EC 4.4.1.1, 4.4.1.13). Catalysed by kynurenine---oxoglutarate transaminase / cysteine-S-conjugate beta-lyase / glutamine---phenylpyruvate transaminase: 108739222, 112904493; cystathionine gamma-lyase: 108738603, 112906288, 108741735, 108742392, 108734932, 108734934.
O-Phospho-L-serine <=> 3-Phosphonooxypyruvate. O-Phospho-L-serine + 2-Oxoglutarate <=> 3-Phosphonooxypyruvate + L-Glutamate (R04173, EC 2.6.1.52). Catalysed by phosphoserine aminotransferase: 108735718.
3-Phosphonooxypyruvate <=> 3-Phospho-D-glycerate. 3-Phospho-D-glycerate + NAD+ <=> 3-Phosphonooxypyruvate + NADH + H+ (R01513, EC 1.1.1.95). Catalysed by D-3-phosphoglycerate dehydrogenase / 2-oxoglutarate reductase: 108732942.
(2R)-3-Sulfolactate <=> 3-Sulfopyruvate. (2R)-3-Sulfolactate + NAD+ <=> 3-Sulfopyruvate + NADH + H+ (R07136, EC 1.1.1.37). Catalysed by malate dehydrogenase: 108743830, 108735046, 108740407, 108740408, Mdh1 (108735089); malate dehydrogenase: 108732688, 112905664, 108737990, 108741992, 108744356.

Compounds on the reference map, across all species:
S-Adenosyl-L-methionine; S-Adenosyl-L-homocysteine; Pyruvate; L-Alanine; L-Aspartate; Glutathione; Sulfate; L-Serine; L-Methionine; Sulfite; L-Cysteine; 2-Oxobutanoate; L-Homocysteine; 5'-Methylthioadenosine; 3-Phospho-D-glycerate; L-Homoserine; Hydrogen sulfide; Methanethiol; L-Aspartate 4-semialdehyde; L-Cystine; L-Cysteate; 3-Sulfino-L-alanine; D-Cysteine; Mercaptopyruvate; O-Acetyl-L-serine; O-Phospho-L-serine; O-Acetyl-L-homoserine; O-Succinyl-L-homoserine; S-Adenosylmethioninamine; 4-Methylthio-2-oxobutanoic acid; 1-Aminocyclopropane-1-carboxylate; L-Homocystine; Thiocysteine; Dehydroalanine; L-Cystathionine; (S)-2-Aminobutanoate; L-Methionine S-oxide; 4-Phospho-L-aspartate; 5-Methylthio-D-ribose; N-Formylmethionine; 3-Phosphonooxypyruvate; S-Inosyl-L-homocysteine; S-Ribosyl-L-homocysteine; S-Methyl-5-thio-D-ribose 1-phosphate; S-Methyl-5-thio-D-ribulose 1-phosphate; Nicotianamine; Aminoacyl-L-methionine; S-Glutathionyl-L-cysteine; 3-Sulfinylpyruvate; 3-Sulfopyruvate; 3-Mercaptolactate; S-Sulfo-L-cysteine; Ethylene; 3-(Methylthio)propanoate; Sulfur dioxide; 1-Deoxy-D-xylulose 5-phosphate; HSO3-; (S)-3-Sulfolactate; (2R)-3-Sulfolactate; 1,2-Dihydroxy-5-(methylthio)pent-1-en-3-one; 2,3-Diketo-5-methylthiopentyl-1-phosphate; 2-Hydroxy-3-keto-5-methylthiopentenyl-1-phosphate; N-Acyl-L-homoserine lactone; 5'-S-Methyl-5'-thioinosine; gamma-L-Glutamyl-L-2-aminobutyrate; Ophthalmate; S-Methyl-1-thio-D-xylulose 5-phosphate

The pathway described above: Cysteine and methionine metabolism - Agrilus planipennis (emerald ash borer)
KEGG pathway apln00270
Class: Metabolism > Amino acid metabolism

Cysteine and methionine are sulfur-containing amino acids. Cysteine is synthesized from serine through different pathways in different organism groups. In bacteria and plants, cysteine is converted from serine (via acetylserine) by transfer of hydrogen sulfide. In animals, methionine-derived homocysteine is used as sulfur source and its condensation product with serine (cystathionine) is converted to cysteine. Cysteine is metabolized to pyruvate in multiple routes. Methionine is an essential amino acid, which animals cannot synthesize. In bacteria and plants, methionine is synthesized from aspartate. S-Adenosylmethionine (SAM), synthesized from methionine and ATP, is a methyl group donor in many important transfer reactions including DNA methylation for regulation of gene expression. SAM may also be used to regenerate methionine in the methionine salvage pathway.

Modules complete in this genome:
Methionine degradation (M00035)
Methionine salvage pathway (M00034)
Cysteine biosynthesis, homocysteine + serine => cysteine (M00338)

Related pathways:
Glycolysis / Gluconeogenesis; Alanine, aspartate and glutamate metabolism; Glycine, serine and threonine metabolism; Valine, leucine and isoleucine biosynthesis; Taurine and hypotaurine metabolism; Glutathione metabolism; Pyruvate metabolism; Propanoate metabolism; Pantothenate and CoA biosynthesis; Terpenoid backbone biosynthesis; Sulfur metabolism
